Target: Gask1b
Organism: Rattus norvegicus (translated from human by orthology)
Evidence: text mining, prediction, high-throughput screens or automatic expansion of pathway diagrams; not curated as such by hand
Identifier: Q6P7B4
Protein name: Golgi-associated kinase 1B

Text-mined or predicted regulation:
- Transcription factors without a cited paper, each regulates transcription of Gask1b: A0A8I5ZMQ8 [ENCODE-proximal, PAZAR, DoRothEA confidence D]; Foxa1, Gata3, Hnf4a, Mitf, Spi1, Tal1, Tfap2c, Tp53 [PAZAR, DoRothEA confidence D]; Gata2 [JASPAR, PAZAR, DoRothEA confidence C]